# Cell wall organisation > cellulose > cellulose synthase complex (CSC) > CSC trafficking > regulatory protein (SHOU4)

Organism: Miscanthus sinensis
Source: MapMan bin assignment (PLAZA 5.0)

Genes assigned to this bin (3):
- Misin12G212800
- MisinT479100
- MisinT516100

Identifier: 21.1.1.3.1
Parent bin: Cell wall organisation > cellulose > cellulose synthase complex (CSC) > CSC trafficking
